Lipoprotein biosynthesis (N-acyl transfer) in Ornithinimicrobium humiphilum

Class: Protein modification. Proteins placed by automatic annotation (unreviewed entries).

Member: apolipoprotein N-acyltransferase (EC 2.3.1.269). Genes: lnt (FB476_1739, A0A543KP38)
  N-terminal S-1,2-diacyl-sn-glyceryl-L-cysteinyl-[lipoprotein] + a glycerophospholipid = N-acyl-S-1,2-diacyl-sn-glyceryl-L-cysteinyl-[lipoprotein] + a 2-acyl-sn-glycero-3-phospholipid + H(+) [RHEA:48228]
